Tricarboxylic acid cycle in Cryptococcus floricola

Class: Carbohydrate metabolism. Proteins placed by automatic annotation (unreviewed entries).

Sub-pathway: succinate from succinyl-CoA (ligase route)
Step 1 of 1: succinate--CoA ligase (ADP-forming) (EC 6.2.1.5). Genes: B9479_003647 (A0A5D3AW28)
  succinate + ATP + CoA = succinyl-CoA + ADP + phosphate [RHEA:17661]

Sub-pathway: fumarate from succinate (eukaryal route)
Step 1 of 1: succinate dehydrogenase (EC 1.3.5.1). Genes: B9479_007399 (A0A5D3AQN5), B9479_002157 (A0A5D3B479)
  a quinone + succinate = fumarate + a quinol [RHEA:40523]

Not placed at a step:
Other members. Genes: B9479_006224 (A0A5D3AQV3)
